EMBL GEMs Pedobacter nyackensis DSM 19625: Transport, Outer Membrane
Organism: Pedobacter nyackensis DSM 19625
29 reactions and 9 genes.
The model file names no subsystems; reactions are grouped by the subsystem or pathway that their identifiers have in BiGG, VMH, KEGG or MetaCyc, so a group may be only a fragment of its pathway.

1. Ketogluconate transport via diffusion  extracellular to periplasm
   2-Dehydro-D-gluconate [extracellular space] <=> 2-Dehydro-D-gluconate [periplasm]

2. 4-hydroxybenzaldehyde transport via diffusion (extracellular to periplasm)
   4-Hydroxybenzaldehyde [extracellular space] <=> 4-Hydroxybenzaldehyde [periplasm]
   Genes: WP_084288406.1 or WP_084288760.1

3. 4-Hydroxybenzoate transport (extracellular)
   4-Hydroxybenzoate [extracellular space] <=> 4-Hydroxybenzoate [periplasm]
   Genes: WP_084288406.1 or WP_084288760.1

4. Arsenate transporter (extracellular to periplasm)
   Arsenate [extracellular space] <=> Arsenate [periplasm]
   Genes: WP_084288406.1 or WP_084288760.1

5. Butanol transport via diffusion (extracellular to periplasm)
   Butanol [extracellular space] <=> Butanol [periplasm]
   Genes: WP_084288406.1 or WP_084288760.1

6. Benzaldehyde transport via diffusion (Extra-organism to periplasm)
   Benzaldehyde [periplasm] <=> Benzaldehyde [extracellular space]
   Genes: WP_084288406.1 or WP_084288760.1

7. Benzoate transport via diffusion (extracellular to periplasm)
   Benzoate [extracellular space] <=> Benzoate [periplasm]
   Genes: WP_084288406.1 or WP_084288760.1

8. CHOLS LPAREN ex RPAREN
   Choline sulfate [extracellular space] <=> Choline sulfate [periplasm]
   Genes: WP_084291138.1

9. Deoxyadenosine transport via diffusion (extracellular to periplasm)
   Deoxyadenosine [extracellular space] <=> Deoxyadenosine [periplasm]

10. Deoxycytidine transport via diffusion (extracellular to periplasm)
   Deoxycytidine [extracellular space] <=> Deoxycytidine [periplasm]

11. Fatty acid (dodecanoate) transport via facilitated irreversible diffusion (extracellular to periplasm)
   Dodecanoate (n-C12:0) [extracellular space] => Dodecanoate (n-C12:0) [periplasm]
   Genes: WP_084287799.1

12. Deoxyuridine transport via diffusion (extracellular to periplasm)
   Deoxyuridine [extracellular space] <=> Deoxyuridine [periplasm]

13. Fe-enterobactin transport via ton system (extracellular)
   Fe-enterobactin [extracellular space] + H+ [periplasm] => H+ [cytosol] + Fe-enterobactin [periplasm]

14. Guanine transport via diffusion (extracellular to periplasm)
   Guanine [extracellular space] <=> Guanine [periplasm]
   Genes: WP_084288406.1 or WP_084288760.1

15. Hexadecanoate transport via facilitated irreversible diffusion (extracellular to periplasm)
   Hexadecanoate (n-C16:0) [extracellular space] => Hexadecanoate (n-C16:0) [periplasm]
   Genes: WP_084287799.1

16. Hexadecenoate transport via facilitated irreversible diffusion (extracellular to periplasm)
   Hexadecenoate (n-C16:1) [extracellular space] => Hexadecenoate (n-C16:1) [periplasm]
   Genes: WP_084287799.1

17. 4-hydroxyphenylacetate transport via diffusion (extracellular to periplasm)
   4-Hydroxyphenylacetate [extracellular space] <=> 4-Hydroxyphenylacetate [periplasm]
   Genes: WP_084288410.1

18. KDO(2)-lipid IV A transport via vector (periplasm to extracellular)
   KDO(2)-lipid IV(A) [periplasm] => KDO(2)-lipid IV(A) [extracellular space]

19. Octadecanoate transport via facilitated irreversible diffusion (extracellular to periplasm)
   Octadecanoate (n-C18:0) [extracellular space] => Octadecanoate (n-C18:0) [periplasm]
   Genes: WP_084287799.1

20. Octadecenoate (n-C18:1) transport via facilitated irreversible diffusion (extracellular to periplasm)
   Octadecenoate (n-C18:1) [extracellular space] => Octadecenoate (n-C18:1) [periplasm]
   Genes: WP_084287799.1

21. Oxalate:Formate antiporter (extracellular to periplasm)
   Oxalate [extracellular space] <=> Oxalate [periplasm]
   Genes: WP_084288406.1 or WP_084288760.1

22. Protoheme transport irreversible out via diffusion (periplasm to extracellular)
   Protoheme [periplasm] => Protoheme [extracellular space]

23. Toluene  outer membrane porin transport
   Toluene [extracellular space] <=> Toluene [periplasm]
   Genes: WP_084288406.1 or WP_084288760.1

24. Tetradecanoate transport via facilitated irreversible diffusion (extracellular to periplasm)
   Tetradecanoate (n-C14:0) [extracellular space] => Tetradecanoate (n-C14:0) [periplasm]
   Genes: WP_084287799.1

25. Tetradecenoate transport via facilitated irreversible diffusion (extracellular to periplasm)
   Tetradecenoate (n-C14:1) [extracellular space] => Tetradecenoate (n-C14:1) [periplasm]
   Genes: WP_084287799.1

26. Novobiocin transport via diffusion (extracellular to periplasm)
   Novobiocin [extracellular space] <=> Novobiocin [periplasm]
   Genes: none (spontaneous)

27. Novobiocin transport via TolC system
   H+ [periplasm] + Novobiocin [periplasm] => H+ [cytosol] + Novobiocin [extracellular space]
   Genes: (WP_084286636.1 and WP_084287485.1 and WP_084287942.1) or (WP_084286636.1 and WP_084287942.1 and WP_084288997.1)

28. Rifampin transport via diffusion (extracellular to periplasm)
   Rifampin [extracellular space] <=> Rifampin [periplasm]
   Genes: none (spontaneous)

29. Rifampin transport via TolC system
   H+ [periplasm] + Rifampin [periplasm] => H+ [cytosol] + Rifampin [extracellular space]
   Genes: (WP_084286636.1 and WP_084287485.1 and WP_084287942.1) or (WP_084286636.1 and WP_084287942.1 and WP_084288997.1)

Genes: WP_084288406.1, WP_084288760.1, WP_084291138.1, WP_084287799.1, WP_084288410.1, WP_084286636.1, WP_084287485.1, WP_084287942.1, WP_084288997.1